A KEGG organism pathway
Organism: Pectobacterium wasabiae (Prokaryotes > Bacteria > Enterobacteria > Pectobacterium)
Genes are placed on KEGG's reference pathway by orthology. The organism may not use every step.

[Reactions]
- 1-Hydroxymethylnaphthalene => 1-Naphthaldehyde. 1-Hydroxymethylnaphthalene + NAD+ <=> 1-Naphthaldehyde + NADH + H+ (R06917, EC 1.1.1.1). Catalysed by S-(hydroxymethyl)glutathione dehydrogenase / alcohol dehydrogenase: A7983_16945; acetaldehyde dehydrogenase / alcohol dehydrogenase: A7983_18775; alcohol dehydrogenase, propanol-preferring: A7983_01810.
- (2-Naphthyl)methanol => 2-Naphthaldehyde. (2-Naphthyl)methanol + NAD+ <=> 2-Naphthaldehyde + NADH + H+ (R06927, EC 1.1.1.1). Catalysed by S-(hydroxymethyl)glutathione dehydrogenase / alcohol dehydrogenase: A7983_16945; acetaldehyde dehydrogenase / alcohol dehydrogenase: A7983_18775; alcohol dehydrogenase, propanol-preferring: A7983_01810.

This pathway is Naphthalene degradation - Pectobacterium wasabiae.
KEGG pathway pws00626
Class: Metabolism > Xenobiotics biodegradation and metabolism
